L-leucine biosynthesis in Hoylesella loescheii DSM 19665 = JCM 12249 = ATCC 15930

Class: Amino-acid biosynthesis. Proteins placed by automatic annotation (unreviewed entries).

Sub-pathway: L-leucine from 3-methyl-2-oxobutanoate
Step 4 of 4: branched-chain-amino-acid transaminase (EC 2.6.1.42). Genes: HMPREF1991_01045 (A0A069QJ45)
  L-isoleucine + 2-oxoglutarate = (S)-3-methyl-2-oxopentanoate + L-glutamate [RHEA:24801]
  L-valine + 2-oxoglutarate = 3-methyl-2-oxobutanoate + L-glutamate [RHEA:24813]
  L-leucine + 2-oxoglutarate = 4-methyl-2-oxopentanoate + L-glutamate [RHEA:18321]
